Tocopherols and tocotrienols (vitamin E) in Zea mays

Organism: Zea mays. PlantSEED functional roles with their genes and reactions; genes were assigned by protein similarity to curated Arabidopsis enzymes.

4-hydroxyphenylpyruvate dioxygenase (EC 1.13.11.27)
  genes: LOC103633803 (GRMZM2G374213_P01), LOC606444 (GRMZM2G088396_P01)
  O2 + p-hydroxyphenylpyruvate => CO2 + Homogentisate
Homogentisate phytyltransferase (EC 2.5.1.n8)
  genes: LOC103638712 (GRMZM2G173358_P01), LOC103651727 (GRMZM5G848876_P01), LOC732789 (GRMZM2G048472_P01)
  H+ + Homogentisate + Phytyl diphosphate => CO2 + PPi + 2-Methyl-6-phytylquinol
2-methyl-6-phytyl-1,4-benzoquinone methyltransferase, eukaryotic type
  genes: LOC100284931 (GRMZM2G082998_P01)
  S-Adenosyl-L-methionine + 2-Methyl-6-phytylquinol => S-Adenosyl-homocysteine + H+ + 2,3-Dimethyl-5-phytylquinol
2,3-dimethyl-6-phytyl-1,4-benzoquinone cyclase
  genes: LOC541877 (GRMZM2G009785_P01)
  2,3-Dimethyl-5-phytylquinol => gamma-Tocopherol
gamma-tocopherol methyltransferase (EC 2.1.1.95)
  genes: LOC732837 (GRMZM2G035213_P01)
  S-Adenosyl-L-methionine + gamma-Tocopherol <=> S-Adenosyl-homocysteine + H+ + Vitamin E
2-methyl-6-phytyl-1,4-benzoquinone cyclase
  genes: LOC541877 (GRMZM2G009785_P01)
  2-Methyl-6-phytylquinol => delta-Tocopherol
delta-tocopherol methyltransferase (EC 2.1.1.95)
  genes: LOC732837 (GRMZM2G035213_P01)
  S-Adenosyl-L-methionine + delta-Tocopherol => S-Adenosyl-homocysteine + H+ + beta-Tocopherol

Class: Cofactors

MetaCyc pathways covered: vitamin E biosynthesis (tocopherols)